Glycine biosynthesis in Paraglaciecola arctica BSs20135

Class: Amino-acid biosynthesis. Proteins placed by automatic annotation (unreviewed entries).

Sub-pathway: glycine from L-serine
Step 1 of 1: glycine hydroxymethyltransferase (EC 2.1.2.1). Genes: glyA (GARC_1423, K6YP48)
  (6R)-5,10-methylene-5,6,7,8-tetrahydrofolate + glycine + H2O = (6S)-5,6,7,8-tetrahydrofolate + L-serine [RHEA:15481]
